One subsystem of 1206722.4 (emmamglass/ProbioticsAndWomensHealth), a genome-scale metabolic model of Nocardia araoensis NBRC 100135: 14 reactions and 21 genes.
The model file names no subsystems; reactions are grouped by the subsystem or pathway that their identifiers have in BiGG, VMH, KEGG or MetaCyc, so a group may be only a fragment of its pathway.
Identifiers like lfb:C1X05_05745 are KEGG genes, often of other species, which seem to stand in for this genome's matching genes.

1. S-adenosylmethioninamine:cadaverine 3-aminopropyltransferase, EC 2.5.1.16
   Cadaverine + S-Adenosylmethioninamine ⇌ Aminopropylcadaverine + H+ + 5-Methylthioadenosine  (cytosol)
   Genes: lfb:C1X05_05745 or nbr:O3I_029705

2. (5-Glutamyl)-peptide:amino-acid 5-glutamyltransferase, EC 2.3.2.2
   R-S-Glutathione + H2O ⇌ R-S-Cysteinylglycine + L-Glutamate  (cytosol)
   Genes: amd:AMED_0106 or noz:DMB37_07115 or roo:G5S37_31785

3. Gamma-Glutamylcysteine Synthetase, EC 6.3.2.2
   ATP + L-Glutamate + L-Cysteine → gamma-Glutamylcysteine + ADP + Phosphate + H+  (cytosol)
   Genes: noz:DMB37_37780 or nsl:BOX37_10815 or fal:FRAAL4489 or noz:DMB37_15945 or nbr:O3I_039685 or pfla:Pflav_054300 or rop:ROP_41610

4. (5-L-Glutamyl)-L-amino-acid 5-glutamyltransferase (cyclizing), EC 2.3.2.4
   gamma-Glutamylcysteine → 5-Oxoproline + L-Cysteine  (cytosol)
   Genes: mvu:Metvu_1295

5. L-cysteinylglycine dipeptidase, EC 3.4.11.1, 3.4.11.2, 3.4.11.23
   Cys-Gly + H2O ⇌ Glycine + L-Cysteine  (cytosol)
   Genes: spib:G8759_11630 or nbr:O3I_011320 or nbr:O3I_008670

6. Cytosol Aminopeptidase, EC 3.4.11.1, 3.4.11.2, 3.4.11.23
   R-S-Cysteinylglycine + H2O ⇌ R-S-Alanine + Glycine  (cytosol)
   Genes: spib:G8759_11630 or nbr:O3I_011320 or nbr:O3I_008670

7. (5-L-Glutamyl)-L-amino-acid 5-glutamyltransferase (cyclizing), EC 2.3.2.4
   (5-L-Glutamyl)-L-amino acid ⇌ 5-Oxoproline + L-Amino acid  (cytosol)
   Genes: mvu:Metvu_1295

8. Glutathione:L-Amino-Acid 5-Glutamyltransferase, EC 2.3.2.2
   L-Amino acid + GSH ⇌ (5-L-Glutamyl)-L-amino acid + Cys-Gly  (cytosol)
   Genes: amd:AMED_0106 or noz:DMB37_07115 or roo:G5S37_31785

9. Glutathione Gamma-Glutamylaminopeptidase, EC 2.3.2.2, 3.4.19.13
   H2O + GSH ⇌ L-Glutamate + Cys-Gly  (cytosol)
   Genes: amd:AMED_0106 or noz:DMB37_07115 or roo:G5S37_31785

10. Isocitrate Dehydrogenase (Nadp+), EC 1.1.1.42
   NADP + Isocitrate → NADPH + CO2 + 2-Oxoglutarate  (cytosol)
   Genes: sok:D0B54_10225 or nfa:NFA_9230

11. Glutathione Reductase (Nadph), EC 1.6.4.2, 1.8.1.7
   Oxidized glutathione + NADPH + H+ ⇌ NADP + 2 GSH  (cytosol)
   Genes: mzh:Mzhil_1631

12. gamma-L-Glutamyl-L-cysteinyl-glycine:spermidine ligase (ADP-forming), EC 6.3.1.8, 6.3.1.9
   ATP + GSH + Spermidine → Glutathionylspermidine + ADP + Phosphate + H+  (cytosol)
   Genes: hav:AT03_19415

13. gamma-L-Glutamyl-L-cysteinyl-glycine:spermidine amidase, EC 3.5.1.-, 3.5.1.78
   H2O + Glutathionylspermidine ⇌ GSH + Spermidine  (cytosol)
   Genes: hav:AT03_19415

14. GLUTATHIONE PEROXIDASE 6, EC 1.11.1.9
   H2O2 + 2 GSH → 2 H2O + Oxidized glutathione  (cytosol)
   Genes: nfr:ERS450000_05263

Subsystem: Glutathione metabolism